Nucleotide metabolism > pyrimidines > phosphotransfers > uridylate kinase
Punica granatum, MapMan bin assignment (PLAZA 5.0)

Identifier: 6.2.3.1
Parent bin: Nucleotide metabolism > pyrimidines > phosphotransfers

Genes assigned to this bin (3):
- PGR004G0391
- PGR042G2764
- PGR119G0023
